Organism: Ferrovibrio terrae. Proteins placed by automatic annotation (unreviewed entries).

Sub-pathway: sirohydrochlorin from precorrin-2
Step 1 of 1: precorrin-2 dehydrogenase (EC 1.3.1.76). Genes: cobA (FNB15_04165, A0A516GYB5), cobA (FNB15_19450, A0A516H6C4)
  precorrin-2 + NAD(+) = sirohydrochlorin + NADH + 2 H(+) [RHEA:15613]

Not placed at a step:
Other members. Genes: cobA (FNB15_07710, A0A516H082)

Pathway: siroheme biosynthesis (porphyrin-containing compound metabolism) in Ferrovibrio terrae.
